MapMan bin: Amino acid metabolism > degradation > branched-chain amino acid > acyl-CoA dehydrogenase oxidation > electron transfer flavoprotein-ubiquinone oxidoreductase (ETF-QO)
Species: Punica granatum
Database: MapMan bin assignment (PLAZA 5.0)
Identifier: 4.2.7.8.2
Parent bin: Amino acid metabolism > degradation > branched-chain amino acid > acyl-CoA dehydrogenase oxidation

Genes assigned to this bin (1):
- PGR142G3304
